Organism: Talaromyces islandicus. Proteins placed by automatic annotation (unreviewed entries).

Sub-pathway: glycerone phosphate from glycerol (oxidative route)
Step 2 of 2: glycerone kinase (EC 2.7.1.29); triokinase (EC 2.7.1.28). Genes: dak1 (PISL3812_01687, A0A0U1LMU6), dhbK (PISL3812_01559, A0A0U1LPW7), DAK2 (PISL3812_02256, A0A0U1LQ34)
  dihydroxyacetone + ATP = dihydroxyacetone phosphate + ADP + H(+) [RHEA:15773]
  D-glyceraldehyde + ATP = D-glyceraldehyde 3-phosphate + ADP + H(+) [RHEA:13941]

Pathway: glycerol fermentation (polyol metabolism) in Talaromyces islandicus.
